Organism: Caenorhabditis tropicalis. Proteins placed by automatic annotation (unreviewed entries).

Sub-pathway: phosphatidylethanolamine from CDP-diacylglycerol
Step 2 of 2: phosphatidylserine decarboxylase (EC 4.1.1.65). Genes: psd-1 (A0A1I7TNZ5)
  a 1,2-diacyl-sn-glycero-3-phospho-L-serine + H(+) = a 1,2-diacyl-sn-glycero-3-phosphoethanolamine + CO2 [RHEA:20828]

Not placed at a step:
Other members. Genes: A0A1I7UIZ9, A0A1I7USJ2

Pathway: phosphatidylethanolamine biosynthesis (phospholipid metabolism) in Caenorhabditis tropicalis.
